A KEGG organism pathway
Organism: Pterocles gutturalis (yellow-throated sandgrouse) (Eukaryotes > Animals > Birds > other Neoaves)
Derived from the reference map by orthology, which does not show that the pathway is active here.

Reaction sequence 1 (genes listed for only part of it)
(1) [Protein]-L-serine => (Xyl)1 (Ser)1. UDP-D-xylose + [Protein]-L-serine <=> UDP + G00154 (R05925, EC 2.4.2.26). Catalysed by protein xylosyltransferase: XYLT2 (104465908), XYLT1 (104466750).
(2) (Xyl)1 (Ser)1 => (Gal)1 (Xyl)1 (Ser)1. UDP-D-galactose + G00154 <=> UDP + G00155 (R05926, EC 2.4.1.133). Catalysed by xylosylprotein 4-beta-galactosyltransferase: B4GALT7 (104459462).
(3) (Gal)1 (Xyl)1 (Ser)1 => (Gal)2 (Xyl)1 (Ser)1. UDP-D-galactose + G00155 <=> UDP + G00156 (R05927, EC 2.4.1.134). Catalysed by galactosylxylosylprotein 3-beta-galactosyltransferase: B3GALT6 (104469478).
(4) (Gal)2 (Xyl)1 (Ser)1 => (Gal)2 (GlcA)1 (Xyl)1 (Ser)1. Reaction R05928. No gene is listed for this step.

Reaction sequence 2 (genes listed for only part of it)
(1) (Gal)2 (GlcA)1 (Xyl)1 (Ser)1 => (Gal)2 (GlcA)1 (GlcNAc)1 (Xyl)1 (Ser)1. UDP-N-acetyl-D-glucosamine + G00157 <=> UDP + G00162 (R05930, EC 2.4.1.223). Catalysed by alpha-1,4-N-acetylglucosaminyltransferase EXTL2: EXTL2 (104458378); alpha-1,4-N-acetylglucosaminyltransferase EXTL3: EXTL3 (104464178).
(2) (Gal)2 (GlcA)1 (GlcNAc)1 (Xyl)1 (Ser)1 => (Gal)2 (GlcA)2 (GlcNAc)1 (Xyl)1 (Ser)1. Reaction R05935. No gene is listed for this step.
(3) (Gal)2 (GlcA)2 (GlcNAc)1 (Xyl)1 (Ser)1 => (Gal)2 (GlcA)2 (GlcNAc)2 (Xyl)1 (Ser)1. UDP-N-acetyl-D-glucosamine + G00163 <=> UDP + G00164 (R05936, EC 2.4.1.224). Catalysed by alpha-1,4-N-acetylglucosaminyltransferase EXTL3: EXTL3.

Other genes on the map
- 104468211: LOW QUALITY PROTEIN: bifunctional heparan sulfate N-deacetylase/N-sulfotransferase 1-like [K02576; EC 3.5.1.-, 2.8.2.8]
- NDST2 (104465249): bifunctional heparan sulfate N-deacetylase/N-sulfotransferase 2 isoform X1 [K02577; EC 3.5.1.-, 2.8.2.8]
- 104472474: bifunctional heparan sulfate N-deacetylase/N-sulfotransferase 3-like [K02578; EC 3.5.1.-, 2.8.2.8]
- GLCE (104469611): D-glucuronyl C5-epimerase [K01793; EC 5.1.3.17]
- HS2ST1 (104459220): heparan sulfate 2-O-sulfotransferase 1 [K02513; EC 2.8.2.-]
- HS6ST1 (104468639): heparan-sulfate 6-O-sulfotransferase 1 [K02514; EC 2.8.2.-]
- HS6ST3 (104460490): heparan-sulfate 6-O-sulfotransferase 3 [K08103; EC 2.8.2.-]
- 104460401: heparan sulfate glucosamine 3-O-sulfotransferase 1-like [K01024; EC 2.8.2.23]
- HS3ST1 (104467080): heparan sulfate glucosamine 3-O-sulfotransferase 1 [K01024; EC 2.8.2.23]
- HS3ST2 (104471580): heparan sulfate glucosamine 3-O-sulfotransferase 2 [K07808; EC 2.8.2.29]
- HS3ST5 (104472456): LOW QUALITY PROTEIN: heparan sulfate glucosamine 3-O-sulfotransferase 5 [K08104; EC 2.8.2.23]

Name of this pathway: Glycosaminoglycan biosynthesis - heparan sulfate / heparin - Pterocles gutturalis (yellow-throated sandgrouse)
KEGG pathway pguu00534
Class: Metabolism > Glycan biosynthesis and metabolism
